Vesicle trafficking > ER export trafficking > protein cargo receptor activities > membrane protein cargo receptor (CNIH)
Cenchrus purpureus, MapMan bin assignment (PLAZA 5.0)

Identifier: 22.1.2.2
Parent bin: Vesicle trafficking > ER export trafficking > protein cargo receptor activities

Genes assigned to this bin (5):
GWHGAORA035273, GWHGAORA017491, GWHGAORA017477, GWHGAORA014089, GWHGAORA035200
